LPS lipid A biosynthesis in Pseudoalteromonas luteoviolacea DSM 6061

Class: Bacterial outer membrane biogenesis. Proteins placed by automatic annotation (unreviewed entries).

Member: glucosamine-1-phosphate N-acetyltransferase (EC 2.3.1.157); UDP-N-acetylglucosamine diphosphorylase (EC 2.7.7.23). Genes: glmU (N475_12770, A0A166XHM3)
  alpha-D-glucosamine 1-phosphate + acetyl-CoA = N-acetyl-alpha-D-glucosamine 1-phosphate + CoA + H(+) [RHEA:13725]
  N-acetyl-alpha-D-glucosamine 1-phosphate + UTP + H(+) = UDP-N-acetyl-alpha-D-glucosamine + diphosphate [RHEA:13509]
Member: UDP-3-O-(3-hydroxymyristoyl)glucosamine N-acyltransferase (EC 2.3.1.191). Genes: lpxD (N475_20555, A0A166VIP9)
  a UDP-3-O-[(3R)-3-hydroxyacyl]-alpha-D-glucosamine + a (3R)-hydroxyacyl-[ACP] = a UDP-2-N,3-O-bis[(3R)-3-hydroxyacyl]-alpha-D-glucosamine + holo-[ACP] + H(+) [RHEA:53836]
Member: lipid-A-disaccharide synthase (EC 2.4.1.182). Genes: lpxB (N475_20540, A0A166VII7)
  a lipid X + a UDP-2-N,3-O-bis[(3R)-3-hydroxyacyl]-alpha-D-glucosamine = a lipid A disaccharide + UDP + H(+) [RHEA:67828]
